L-methionine biosynthesis via salvage pathway in Rousettus aegyptiacus

Class: Amino-acid biosynthesis. Proteins placed by automatic annotation (unreviewed entries).

Sub-pathway: L-methionine from S-methyl-5-thio-alpha-D-ribose 1-phosphate
Step 1 of 6: S-methyl-5-thioribose-1-phosphate isomerase (EC 5.3.1.23). Genes: MRI1 (HJG63_009580, A0A7J8BS47)
  5-(methylsulfanyl)-alpha-D-ribose 1-phosphate = 5-(methylsulfanyl)-D-ribulose 1-phosphate [RHEA:19989]
Step 2 of 6: methylthioribulose 1-phosphate dehydratase (EC 4.2.1.109). Genes: APIP (HJG63_000821, A0A7J8GW60)
  5-(methylsulfanyl)-D-ribulose 1-phosphate = 5-methylsulfanyl-2,3-dioxopentyl phosphate + H2O [RHEA:15549]
Step 3 of 6: acireductone synthase (EC 3.1.3.77). Genes: ENOPH1 (HJG63_004495, A0A7J8E718)
  5-methylsulfanyl-2,3-dioxopentyl phosphate + H2O = 1,2-dihydroxy-5-(methylsulfanyl)pent-1-en-3-one + phosphate [RHEA:21700]
Step 5 of 6: acireductone dioxygenase (Ni(2+)-requiring) (EC 1.13.11.53); acireductone dioxygenase (Fe(2+)-requiring) (EC 1.13.11.54). Genes: ADI1 (HJG63_000377, A0A7J8FDF2)
  1,2-dihydroxy-5-(methylsulfanyl)pent-1-en-3-one + O2 = 3-(methylsulfanyl)propanoate + CO + formate + 2 H(+) [RHEA:14161]
  1,2-dihydroxy-5-(methylsulfanyl)pent-1-en-3-one + O2 = 4-methylsulfanyl-2-oxobutanoate + formate + 2 H(+) [RHEA:24504]
Step 5 of 6: acireductone dioxygenase (Fe(2+)-requiring) (EC 1.13.11.54); acireductone dioxygenase (Ni(2+)-requiring) (EC 1.13.11.53). Genes: ADI1 (HJG63_000377, A0A7J8FE07)
  1,2-dihydroxy-5-(methylsulfanyl)pent-1-en-3-one + O2 = 4-methylsulfanyl-2-oxobutanoate + formate + 2 H(+) [RHEA:24504]
  1,2-dihydroxy-5-(methylsulfanyl)pent-1-en-3-one + O2 = 3-(methylsulfanyl)propanoate + CO + formate + 2 H(+) [RHEA:14161]
